Heme biosynthesis in Syntrophobotulus glycolicus DSM 8271

Genome GCF_000190635.1 (Clostridia); 10 of 14 orthologous groups present.

- GlnS, Glutamyl-tRNA synthetase (COG0008; EC 6.1.1.17): SGLY_RS01605 (WP_013623540.1, 486 aa), SGLY_RS09125 (WP_041445288.1, 567 aa)
- HemA, Glutamyl-tRNA reductase (COG0373; EC 1.2.1.70): SGLY_RS02685 (WP_013623753.1, 276 aa), SGLY_RS15610 (WP_282432434.1, 194 aa)
- HemL, Glutamate-1-semialdehyde aminotransferase (COG0001; EC 5.4.3.8): SGLY_RS14485 (WP_013625976.1, 426 aa)
- HemB, Delta-aminolevulinic acid dehydratase (porphobilinogen synthase) (COG0113; EC 4.2.1.24): SGLY_RS14490 (WP_013625977.1, 327 aa)
- HemC, Porphobilinogen deaminase (COG0181; EC 2.5.1.61): SGLY_RS15605 (WP_013626152.1, 305 aa)
- HemD, Uroporphyrinogen-III synthase (COG1587; EC 4.2.1.75): SGLY_RS15600 (WP_013626151.1, 503 aa)
- HemE, Uroporphyrinogen-III decarboxylase (COG0407; EC 4.1.1.37): SGLY_RS04875 (WP_013624175.1, 344 aa), SGLY_RS12750 (WP_013625685.1, 337 aa), SGLY_RS12760 (WP_013625687.1, 350 aa), SGLY_RS12765 (WP_013625688.1, 257 aa), SGLY_RS12775 (WP_013625690.1, 342 aa), SGLY_RS14005 (WP_013625880.1, 351 aa)
- HemN, Coproporphyrinogen III oxidase, SAM-dependent (COG0635; EC 1.3.98.3): SGLY_RS07415 (WP_013624655.1, 406 aa), SGLY_RS10465 (WP_013625262.1, 518 aa), SGLY_RS12255 (WP_013625590.1, 393 aa)
- FldA, Protoporphyrinogen IX dehydrogenase (menaquionone) (COG0716; EC 1.3.5.3): SGLY_RS04805 (WP_013624162.1, 160 aa), SGLY_RS06305 (WP_013624440.1, 271 aa), SGLY_RS06830 (WP_013624541.1, 160 aa)
- CysG2, Siroheme synthase (precorrin-2 oxidase/ferrochelatase domain) (COG1648; EC 1.3.1.76): SGLY_RS02680 (WP_013623752.1, 212 aa)
Not found in this genome: HemF (COG0408), HemY (COG1232), HemJ (COG1981), HemH (COG0276)
